Cytoskeleton organisation > microfilament network
Beta vulgaris, MapMan bin assignment (PLAZA 5.0)

Identifier: 20.2
Parent bin: Cytoskeleton organisation
Child terms with annotated genes: Cytoskeleton organisation > microfilament network > actin filament protein (5); Cytoskeleton organisation > microfilament network > actin polymerisation (47); Cytoskeleton organisation > microfilament network > actin organisation (3); Cytoskeleton organisation > microfilament network > myosin microfilament-based motor protein activities (20); Cytoskeleton organisation > microfilament network > actin-membrane compartment interaction (7)

Cytoskeleton organisation > microfilament network > actin filament protein (5):
EL10Ac1g00482, EL10Ac6g13440, EL10Ac7g16009, EL10Ac2g04753, EL10Ac1g00483

Cytoskeleton organisation > microfilament network > actin polymerisation (47):
EL10Ac1g00338, EL10Ac1g00546, EL10Ac1g00782, EL10Ac2g03145, EL10Ac2g03432, EL10Ac2g03434, EL10Ac2g03968, EL10Ac2g03969, EL10Ac2g04115, EL10Ac3g04954, EL10Ac3g05009, EL10Ac3g05268, EL10Ac3g05505, EL10Ac3g05632, EL10Ac3g05657, EL10Ac3g06120, EL10Ac3g06401, EL10Ac3g07094, EL10Ac4g07645, EL10Ac4g07991, EL10Ac4g09788, EL10Ac4g09914, EL10Ac4g09928, EL10Ac5g10404, EL10Ac5g10578,
EL10Ac5g10624, EL10Ac5g10642, EL10Ac5g11910, EL10Ac6g13109, EL10Ac6g13306, EL10Ac6g13754, EL10Ac6g15444, EL10Ac6g15445, EL10Ac6g15632, EL10Ac7g16156, EL10Ac7g17022, EL10Ac8g18361, EL10Ac8g18363, EL10Ac8g18449, EL10Ac8g18779, EL10Ac8g18854, EL10Ac8g20597, EL10Ac9g20651, EL10Ac9g20953, EL10Ac9g21025, EL10Ac9g21399, EL10As2g23190

Cytoskeleton organisation > microfilament network > actin organisation (3):
EL10Ac9g21728, EL10Ac3g07270, EL10Ac4g10080

Cytoskeleton organisation > microfilament network > myosin microfilament-based motor protein activities (20):
EL10Ac2g03167, EL10Ac2g03764, EL10Ac2g04166, EL10Ac2g04888, EL10Ac4g08056, EL10Ac4g09047, EL10Ac4g09075, EL10Ac5g10429, EL10Ac5g10445, EL10Ac5g10559, EL10Ac5g10875, EL10Ac7g16113, EL10Ac7g16386, EL10Ac7g17141, EL10Ac7g17739, EL10Ac8g18784, EL10Ac8g19151, EL10Ac8g19428, EL10Ac8g20143, EL10Ac9g22980

Cytoskeleton organisation > microfilament network > actin-membrane compartment interaction (7):
EL10Ac7g17385, EL10Ac1g00994, EL10Ac6g15203, EL10Ac2g02670, EL10Ac3g06467, EL10Ac7g15848, EL10Ac5g10519
